UDP-alpha-D-glucuronate biosynthesis in Chitinophaga polysaccharea

Class: Nucleotide-sugar biosynthesis. Proteins placed by automatic annotation (unreviewed entries).

Sub-pathway: UDP-alpha-D-glucuronate from UDP-alpha-D-glucose
Step 1 of 1: UDP-glucose 6-dehydrogenase (EC 1.1.1.22). Genes: FHW36_11233 (A0A561P646), FHW36_11015 (A0A561P9M9)
  UDP-alpha-D-glucose + 2 NAD(+) + H2O = UDP-alpha-D-glucuronate + 2 NADH + 3 H(+) [RHEA:23596]
